A KEGG organism pathway
Organism: Cotesia typhae (Eukaryotes > Animals > Insects > Hymenoptera)
The steps and any description are KEGG's general ones. This genome's genes are matched to them by orthology.
Only part of this genome's gene assignments is listed here.

Interactions and regulation (reference wiring, genes placed by orthology)
  Acetylcholine activates Machr-b/Machr-a.
  Dopamine activates Dop1/Dop2r/Dop1r2.
  Calcitonin activates Dh31-r.
  N-Acetylaspartylglutamate activates Nmdar1/141534389 [GRIN3A].
  4-Aminobutanoate activates Rdl.
  Serotonin activates 141536912 [HTR1] group (141536912 [HTR1], 5-ht1, 5-ht2a, 5-ht2b, 5-ht7).
  L-Glutamate activates Glurib/Nmdar1/141534389 [GRIN3A].
  L-Aspartate activates Glurib/Nmdar1/141534389 [GRIN3A].
  L-Cysteate activates Glurib/Nmdar1/141534389 [GRIN3A].
  L-Homocysteic acid activates Glurib/Nmdar1/141534389 [GRIN3A].
  Porphyrin activates Tspo.
  L-Glutamate/L-Aspartate/L-Cysteate activates Mglur.
  4-Aminobutanoate activates Gaba-b-r2/Gaba-b-r1.
  Progesterone activates Msbp.
  Progesterone activates Msbp.

Genes
  Machr-b (141525822): muscarinic acetylcholine receptor M3 [K04131]
  Machr-a (141535618): muscarinic acetylcholine receptor M3 [K04131]
  Dop1 (141525254): dopamine receptor D1 [K04144]
  Dop2r (141535787): dopamine receptor D2 [K04145]
  Dop1r2 (141537516): dopamine receptor D1-like [K04148]
  141536912: 5-hydroxytryptamine receptor 1 [K04153]
  5-ht1 (141536914): 5-hydroxytryptamine receptor 1 [K04153]
  5-ht2a (141534300): 5-hydroxytryptamine receptor 2 [K04157]
  5-ht2b (141534391): 5-hydroxytryptamine receptor 2 [K04157]
  5-ht7 (141531002): 5-hydroxytryptamine receptor 7 [K04163]
  141538420: neurotensin receptor 1 [K04211]
  141529801: hypocretin (orexin) receptor 2 [K04239]
  Dh31-r (141536821): calcitonin receptor-like [K04577]
  Dh44-r1 (141531790): corticotropin releasing hormone receptor 1 [K04578]
  141526186: parathyroid hormone receptor 1 [K04585]
  Mglur (141534125): metabotropic glutamate receptor 3 [K04606]
  Gaba-b-r2 (141528274): gamma-aminobutyric acid type B receptor [K04615]
  Gaba-b-r1 (141532425): gamma-aminobutyric acid type B receptor [K04615]
  Rdl (141528819): gamma-aminobutyric acid receptor subunit beta [K05181]
  Glurib (141528818): glutamate receptor 3 [K05199]
  Nmdar1 (141533360): glutamate receptor ionotropic, NMDA 1 [K05208]
  141534389: glutamate receptor ionotropic, NMDA 3A [K05213]
  141531282: arginine vasopressin [K05242]
  Tspo (141531781): translocator protein [K05770]
  Sifr (141537483): neuropeptide FF receptor 2 [K08375]
  Msbp (141534870): (RefSeq) membrane steroid binding protein [K17278]

Name of this pathway: Neuroactive ligand-receptor interaction - Cotesia typhae
KEGG pathway ctyp04080
Class: Environmental Information Processing > Signaling molecules and interaction
